Tp57577_TGAC_v2_gene2969 targets
Trifolium pratense, PlantRegMap

Method: promoter motif matches that lie in conserved elements or pass the FunTFBS conservation filter

Targets with a functional binding site (FunTFBS) (7):
Tp57577_TGAC_v2_gene16302, Tp57577_TGAC_v2_gene5071, Tp57577_TGAC_v2_gene28635, Tp57577_TGAC_v2_gene22566, Tp57577_TGAC_v2_gene3133, Tp57577_TGAC_v2_gene6314, Tp57577_TGAC_v2_gene2994

Targets with a motif in a conserved element (26):
Tp57577_TGAC_v2_gene3273, Tp57577_TGAC_v2_gene7812, Tp57577_TGAC_v2_gene19085, Tp57577_TGAC_v2_gene31692, Tp57577_TGAC_v2_gene29046, Tp57577_TGAC_v2_gene13648, Tp57577_TGAC_v2_gene13766, Tp57577_TGAC_v2_gene4582, Tp57577_TGAC_v2_gene19559, Tp57577_TGAC_v2_gene20164, Tp57577_TGAC_v2_gene32864, Tp57577_TGAC_v2_gene24115, Tp57577_TGAC_v2_gene4840, Tp57577_TGAC_v2_gene8224, Tp57577_TGAC_v2_gene23571, Tp57577_TGAC_v2_gene31419, Tp57577_TGAC_v2_gene5877, Tp57577_TGAC_v2_gene2786, Tp57577_TGAC_v2_gene21895, Tp57577_TGAC_v2_gene10350, Tp57577_TGAC_v2_gene9857, Tp57577_TGAC_v2_gene32727, Tp57577_TGAC_v2_gene5618, Tp57577_TGAC_v2_gene19291, Tp57577_TGAC_v2_gene26722,
Tp57577_TGAC_v2_gene28240
